Organism: Laribacter hongkongensis HLHK9, genome GCF_000021025.1 (Betaproteobacteria); 33 of 33 orthologous groups of one pathway present.

- RplA, Ribosomal protein L1 (COG0081): LHK_RS01180 (WP_012695733.1, 233 aa)
- RplB, Ribosomal protein L2 (COG0090): LHK_RS01245 (WP_012695745.1, 275 aa)
- RplC, Ribosomal protein L3 (COG0087): LHK_RS01230 (WP_012695742.1, 214 aa)
- RplD, Ribosomal protein L4 (COG0088): LHK_RS01235 (WP_012695743.1, 206 aa)
- RplE, Ribosomal protein L5 (COG0094): LHK_RS01290 (WP_012695754.1, 180 aa)
- RplF, Ribosomal protein L6P/L9E (COG0097): LHK_RS01305 (WP_012695757.1, 177 aa)
- RplI, Ribosomal protein L9 (COG0359): LHK_RS12305 (WP_012698144.1, 149 aa)
- RplJ, Ribosomal protein L10 (COG0244): LHK_RS01185 (WP_012695734.1, 168 aa)
- RplK, Ribosomal protein L11 (COG0080): LHK_RS01175 (WP_012695732.1, 143 aa)
- RplL, Ribosomal protein L7/L12 (COG0222): LHK_RS01190 (WP_012695735.1, 123 aa)
- RplM, Ribosomal protein L13 (COG0102): LHK_RS12685 (WP_012698221.1, 142 aa)
- RplN, Ribosomal protein L14 (COG0093): LHK_RS01280 (WP_012695752.1, 122 aa)
- RplO, Ribosomal protein L15 (COG0200): LHK_RS01325 (WP_012695761.1, 144 aa)
- RplP, Ribosomal protein L16/L10AE (COG0197): LHK_RS01265 (WP_012695749.1, 138 aa)
- RplQ, Ribosomal protein L17 (COG0203): LHK_RS01360 (WP_012695769.1, 126 aa)
- RplR, Ribosomal protein L18 (COG0256): LHK_RS01310 (WP_012695758.1, 117 aa)
- RplS, Ribosomal protein L19 (COG0335): LHK_RS01730 (WP_012695852.1, 123 aa)
- RplT, Ribosomal protein L20 (COG0292): LHK_RS12550 (WP_012698198.1, 119 aa)
- RplU, Ribosomal protein L21 (COG0261): LHK_RS13595 (WP_012698408.1, 103 aa)
- RplV, Ribosomal protein L22 (COG0091): LHK_RS01255 (WP_012695747.1, 109 aa)
- RplW, Ribosomal protein L23 (COG0089): LHK_RS01240 (WP_012695744.1, 98 aa)
- RplX, Ribosomal protein L24 (COG0198): LHK_RS01285 (WP_012695753.1, 106 aa)
- RplY, Ribosomal protein L25 (general stress protein Ctc) (COG1825): LHK_RS01500 (WP_012695800.1, 185 aa)
- RpmA, Ribosomal protein L27 (COG0211): LHK_RS13600 (WP_012698409.1, 90 aa)
- RpmB, Ribosomal protein L28 (COG0227): LHK_RS02570 (WP_012696029.1, 77 aa)
- RpmC, Ribosomal protein L29 (COG0255): LHK_RS01270 (WP_012695750.1, 62 aa)
- RpmD, Ribosomal protein L30/L7E (COG1841): LHK_RS01320 (WP_012695760.1, 61 aa)
- RpmE, Ribosomal protein L31 (COG0254): LHK_RS06440 (WP_012696882.1, 71 aa)
- RpmF, Ribosomal protein L32 (COG0333): LHK_RS02720 (WP_012696059.1, 59 aa)
- RpmG, Ribosomal protein L33 (COG0267): LHK_RS02565 (WP_012696028.1, 51 aa)
- RpmH, Ribosomal protein L34 (COG0230): LHK_RS14910 (WP_012698679.1, 44 aa)
- RpmI, Ribosomal protein L35 (COG0291): LHK_RS12555 (WP_012698199.1, 65 aa)
- RpmJ, Ribosomal protein L36 (COG0257): LHK_RS15605 (WP_012695764.1, 37 aa)

Pathway or system: Ribosome 50S subunit.
